# Glycosylphosphatidylinositol Biosynthesis Defect 25

Organism: Mus musculus
Source: Rat Genome Database disease ontology annotations
Evidence codes: ISO sequence orthology

A glycosylphosphatidylinositol biosynthesis defect caused by homozygous mutation in the C18ORF32 gene on chromosome 18q21.

Genes annotated directly (1):
- BC031181 (cDNA sequence BC031181): ISO from OMIM

Identifier: DOID:9003554
Synonyms: GPIBD25; neurodevelopmental disorder with hypotonia and contractures
Parent terms: is a Muscle Hypotonia; is a Glycosylphosphatidylinositol Deficiency; is a Developmental Disabilities
